# Secondary bile acid biosynthesis - Deinococcus sp. AJ005
KEGG pathway dein00121
Organism: Deinococcus sp. AJ005 (Prokaryotes > Bacteria > Deinococcota > Deinococcus)
Derived from the reference map by orthology, which does not show that the pathway is active here.
Class: Metabolism > Lipid metabolism

The secondary bile acids are derived from the primary bile acids by the enzymatic action of intestinal bacteria through the process of deconjugation and dehydroxylation. The secondary bile acids in humans include deoxycholic acid and lithocholic acid, formed from the 7alpha-dehydroxylation of cholic acid and chenodeoxycholic acid, respectively.

Genes:
* DAAJ005_08310: glucose 1-dehydrogenase [K00076; EC 1.1.1.159]
